Organism: Terrimesophilobacter mesophilus. Proteins placed by automatic annotation (unreviewed entries).

Member: phosphatidylglycerol--prolipoprotein diacylglyceryl transferase (EC 2.5.1.145). Genes: lgt (E3N84_01190, A0A4R8VES1)
  L-cysteinyl-[prolipoprotein] + a 1,2-diacyl-sn-glycero-3-phospho-(1'-sn-glycerol) = an S-1,2-diacyl-sn-glyceryl-L-cysteinyl-[prolipoprotein] + sn-glycerol 1-phosphate + H(+) [RHEA:56712]

Pathway: lipoprotein biosynthesis (diacylglyceryl transfer) (protein modification) in Terrimesophilobacter mesophilus.
